Organism: Plasmodium falciparum

Inferred computationally, by protein orthology, from the curated human pathway; names of forms and residue numbers follow that pathway's proteins.

Steps, following the curated links (steps without a link are placed after those that make their inputs):

Reaction 1: SLC29A1 exports RBV
RBV [cytosol] → RBV [extracellular region]
Enzyme or catalyst: Homologues of SLC29A1 [plasma membrane], nucleoside transmembrane transporter activity
Where:
  RBV = ribavirin [Guide to Pharmacology:6842]
  Homologues of SLC29A1 = any of SLC29A1 (NT1), SLC29A1 (PF3D7_1469400)
PMID: 20504255, 16265592, 30716294, 20096989

Reaction 2: SLC29A1 imports RBV
RBV [extracellular region] → RBV [cytosol]
Enzyme or catalyst: Homologues of SLC29A1 [plasma membrane], nucleoside transmembrane transporter activity
PMID: 20504255, 31520644, 30716294, 18635603, 15861032, 9605565, 20096989
Leads to: step 5

Reaction 3: ADA deamidates RBV
RBV + H2O → NH4+ + RBV-COOH
Location: cytosol
Enzyme or catalyst: ADA, deaminase activity
Where:
  RBV-COOH = ribavirin carboxylate
PMID: 12499231, 280136

Reaction 4: NME1,2 hexamers phosphorylate RBV-DP
RBV-DP + ATP → RBV-TP + ADP
Location: cytosol
Enzyme or catalyst: NME1,2 hexamers, nucleoside diphosphate kinase activity (EC 2.7.4.6)
Where:
  RBV-DP = ribavirin 5'-diphosphate(3-)
  RBV-TP = ribavirin 5'-triphosphate(4-)
  NME1,2 hexamers = any of nucleoside diphosphate kinase 1A:5B heterohexamer, nucleoside diphosphate kinase 2A:4B heterohexamer, NME1:NME2 hexamer, nucleoside diphosphate kinase 4A:2B heterohexamer, nucleoside diphosphate kinase 5A:1B heterohexamer, nucleoside diphosphate kinase A hexamer, nucleoside diphosphate kinase B hexamer
  nucleoside diphosphate kinase 1A:5B heterohexamer = complex of Q8ID43(1-152), 5 Homologues of NME2
  Homologues of NME2 = any of NME2 (PF3D7_0605600)(1-152), Q8ID43(1-152)
  nucleoside diphosphate kinase 2A:4B heterohexamer = complex of 2 Q8ID43(1-152), 4 Homologues of NME2
  NME1:NME2 hexamer = complex of 3 Q8ID43(1-152), 3 Homologues of NME2
  nucleoside diphosphate kinase 4A:2B heterohexamer = complex of 4 Q8ID43(1-152), 2 Homologues of NME2
  nucleoside diphosphate kinase 5A:1B heterohexamer = complex of 5 Q8ID43(1-152), Homologues of NME2
  nucleoside diphosphate kinase A hexamer = complex of 6 Q8ID43(1-152)
  nucleoside diphosphate kinase B hexamer = complex of 6 Homologues of NME2
PMID: 8626464, 12606760
Leads to: step 5, step 6

Reaction 5: SLC29A3 imports RBV,RBV-TP to mitochondria
RBV,RBV-TP [cytosol] → RBV,RBV-TP [mitochondrial matrix]
Enzyme or catalyst: Homologues of SLC29A3 [mitochondrial outer membrane], nucleoside transmembrane transporter activity
Where:
  RBV,RBV-TP = any of RBV, RBV-TP
  Homologues of SLC29A3 = any of SLC29A3 (NT1), SLC29A3 (PF3D7_1469400)
PMID: 19164483, 20486858, 16446384

Reaction 6: ITPA dimer hydrolyzes RBV-TP
RBV-TP + H2O → RBV-MP + PPi
Location: cytosol
Enzyme or catalyst: ITPA dimer, nucleoside triphosphate diphosphatase activity (EC 3.6.1.9)
Where:
  RBV-MP = ribavirin 5'-monophosphate(2-)
  ITPA dimer = complex of 2 ITPA (MAL7P1.110)
PMID: 20173735, 30045981, 29580856

Participating genes (6): ADA, MAL7P1.110, NT1, PF3D7_0605600, PF3D7_1469400, Q8ID43

These steps make up the pathway: Ribavirin ADME
Reactome R-PFA-9755088

Parent pathway: Drug ADME

PMID: 26952879, 16501888